Organism: Adineta ricciae. Proteins placed by automatic annotation (unreviewed entries).

Other members. Genes: XAT740_LOCUS23097 (A0A814BKQ4), XAT740_LOCUS27014 (A0A814TMQ1), XAT740_LOCUS22337 (A0A814UMC3), XAT740_LOCUS25513 (A0A814YYE1)

Pathway: GMP biosynthesis (purine metabolism) in Adineta ricciae.
